Organism: Rhodotorula graminis WP1. Proteins placed by automatic annotation (unreviewed entries).

Member: galactokinase (EC 2.7.1.6). Genes: RHOBADRAFT_11723 (A0A194S9T0)
  alpha-D-galactose + ATP = alpha-D-galactose 1-phosphate + ADP + H(+) [RHEA:13553]
Member: UDP-glucose 4-epimerase (EC 5.1.3.2). Genes: RHOBADRAFT_66230 (A0A194S7P8)
  UDP-alpha-D-glucose = UDP-alpha-D-galactose [RHEA:22168]
Other members. Genes: RHOBADRAFT_38763 (A0A0P9EIG8)

Pathway: galactose metabolism (carbohydrate metabolism) in Rhodotorula graminis WP1.
